MapMan bin: Multi-process regulation > phosphatidylinositol and inositol phosphate system > degradation > SAC phosphoinositide phosphatase activities > SAC-group-II  phosphoinositide 3-/4-phosphatase
Species: Zostera marina
Database: MapMan bin assignment (PLAZA 5.0)
Identifier: 27.5.2.7.2
Parent bin: Multi-process regulation > phosphatidylinositol and inositol phosphate system > degradation > SAC phosphoinositide phosphatase activities

Genes assigned to this bin (4):
Zosma02g21660 Zosma03g31260 Zosma04g21460 Zosma06g13170
